Coenzyme metabolism > tetrapyrrol biosynthesis > 5-aminolevulinic acid formation > glutamate-1-semialdehyde-2,1-aminomutase
Arabidopsis thaliana, MapMan bin assignment (PLAZA 5.0)

Identifier: 7.12.1.4
Parent bin: Coenzyme metabolism > tetrapyrrol biosynthesis > 5-aminolevulinic acid formation

Genes assigned to this bin (2):
- GSA2 (glutamate-1-semialdehyde 2,1-aminomutase 2)
- GSA1 (glutamate-1-semialdehyde-2,1-aminomutase)
